# Cyp2c50
Organism: Mus musculus (translated from human by orthology)
Evidence: text mining, prediction, high-throughput screens or automatic expansion of pathway diagrams; not curated as such by hand
Identifier: Q91X77
Protein name: Cytochrome P450 2C50

Text-mined or predicted regulation:
- Prkcb (Protein kinase C beta type) acts on Cyp2c50 [NetworKIN; PMID 17570479]
- Atf2 (Cyclic AMP-dependent transcription factor ATF-2) induces transcription of Cyp2c50 [ExTRI; PMID 21152987]
- Fos (Protein c-Fos) induces transcription of Cyp2c50 [ExTRI; PMID 24830941]
- Jund (Transcription factor JunD) induces transcription of Cyp2c50 [ExTRI; PMID 24830941]
- Myc (Myc proto-oncogene protein) induces transcription of Cyp2c50 [GEREDB; PMID 16818632]
- Ncoa1 (Nuclear receptor coactivator 1) induces transcription of Cyp2c50 [ExTRI; PMID 16882880]
- Nfe2l2 (Nuclear factor erythroid 2-related factor 2) induces transcription of Cyp2c50 [ExTRI; PMID 24830941]
- Rora (Nuclear receptor ROR-alpha) induces transcription of Cyp2c50 [ExTRI; PMID 19164466]
- Supt20 induces transcription of Cyp2c50 [ExTRI; PMID 8060996]
- Vdr (Vitamin D3 receptor) induces transcription of Cyp2c50 [ExTRI; PMID 19702536]
- Transcription factors without a cited paper, each regulates transcription of Cyp2c50: Brf2 [ReMap, DoRothEA confidence D]; Ctcf, Egr1 [PAZAR, DoRothEA confidence D]; Foxa1 [ARACNe-GTEx, JASPAR, PAZAR, DoRothEA confidence B]; Gata3 [HOCOMOCO, PAZAR, DoRothEA confidence C]